L-valine biosynthesis in Mycobacterium florentinum

Class: Amino-acid biosynthesis. Proteins placed by automatic annotation (unreviewed entries).

Sub-pathway: L-valine from pyruvate
Step 1 of 4: acetolactate synthase (EC 2.2.1.6). Genes: AWC05_05865 (A0A1X1TU02), AWC05_05860 (A0A1X1TUI1), AWC05_06845 (A0A1X1TUJ0), AWC05_01185 (A0A1X1TZC1), AWC05_28520 (A0A1X1TZW0), AWC05_26720 (A0A1X1U3E2), AWC05_22055 (A0A1X1U5W5), AWC05_23015 (A0A1X1U6W3), AWC05_19450 (A0A1X1UAQ7), AWC05_14450 (A0A1X1UE05)
  2 pyruvate + H(+) = (2S)-2-acetolactate + CO2 [RHEA:25249]
Step 2 of 4: ketol-acid reductoisomerase (NADP(+)) (EC 1.1.1.86); ketol-acid reductoisomerase [NAD(P)(+)] (EC 1.1.1.383). Genes: ilvC (AWC05_05870, A0A1X1TU24)
  (2R)-2,3-dihydroxy-3-methylbutanoate + NADP(+) = (2S)-2-acetolactate + NADPH + H(+) [RHEA:22068]
  (2R,3R)-2,3-dihydroxy-3-methylpentanoate + NADP(+) = (S)-2-ethyl-2-hydroxy-3-oxobutanoate + NADPH + H(+) [RHEA:13493]
Step 3 of 4: dihydroxy-acid dehydratase (EC 4.2.1.9). Genes: ilvD (AWC05_22715, A0A1X1U628)
  (2R,3R)-2,3-dihydroxy-3-methylpentanoate = (S)-3-methyl-2-oxopentanoate + H2O [RHEA:27694]
  (2R)-2,3-dihydroxy-3-methylbutanoate = 3-methyl-2-oxobutanoate + H2O [RHEA:24809]
Step 4 of 4: branched-chain-amino-acid transaminase (EC 2.6.1.42). Genes: AWC05_12820 (A0A1X1UH75)
  L-leucine + 2-oxoglutarate = 4-methyl-2-oxopentanoate + L-glutamate [RHEA:18321]
  L-valine + 2-oxoglutarate = 3-methyl-2-oxobutanoate + L-glutamate [RHEA:24813]
  L-isoleucine + 2-oxoglutarate = (S)-3-methyl-2-oxopentanoate + L-glutamate [RHEA:24801]
